Gut microbiome atlas model msp_0699, a genome-scale metabolic model of unclassified Clostridiales 4 (metagenomic species pangenome msp_0699): subsystems with one or two reactions
The model file names no subsystems; reactions are grouped by the subsystem or pathway that their identifiers have in BiGG, VMH, KEGG or MetaCyc, so a group may be only a fragment of its pathway.

(aminomethyl)phosphonate degradation
1. Pyrophosphate phosphohydrolase (rxn00001), EC 3.6.1.1
   H2O + PPi -> 2 Phosphate + 2 H+  (cytosol)

pyruvate fermentation to acetate and lactate I
1. pyruvate:NAD+ 2-oxidoreductase (CoA-acetylating) (rxn00154), EC 1.2.4.1, 1.8.1.4, 2.3.1.12, 1.2.1.51
   NAD + CoA + Pyruvate -> NADH + CO2 + Acetyl-CoA  (cytosol)

superoxide radicals degradation
1. Superoxide:superoxide oxidoreductase (rxn00206), EC 1.15.1.1
   2 O2- -> O2 + H2O2  (cytosol)

glucose and glucose-1-phosphate degradation
1. D-Glucose-1-phosphate phosphohydrolase (rxn00221), EC 3.1.3.10
   H2O + Glucose-1-phosphate -> Phosphate + D-Glucose + H+  (cytosol)

Synthesis and degradation of ketone bodies
1. (S)-3-Hydroxy-3-methylglutaryl-CoA acetoacetate-lyase (rxn00991), EC 4.1.3.4
   HMG-CoA <-> Acetyl-CoA + Acetoacetate  (cytosol)
2. Succinyl-CoA:3-oxo-acid CoA-transferase (rxn00290), EC 2.8.3.5
   Succinyl-CoA + Acetoacetate <-> Succinate + Acetoacetyl-CoA  (cytosol)

S-methyl-5-thio-alpha-D-ribose 1-phosphate degradation II
1. O-Acetyl-L-homoserine acetate-lyase (adding methanethiol) (rxn00453), EC 2.5.1.49, 4.2.99.10
   MTTL + O-Acetyl-L-homoserine -> Acetate + L-Methionine + H+  (cytosol)

sorbitol biosynthesis II
1. D-Glucose:D-fructose oxidoreductase (rxn00633), EC 1.1.99.28
   D-Glucose + D-Fructose -> Gluconolactone + Sorbitol  (cytosol)

beta-alanine biosynthesis II
1. Propanoate:CoA ligase (AMP-forming) (rxn00674), EC 6.2.1.17, 6.2.1.1
   ATP + CoA + H+ + Propionate -> PPi + AMP + Propionyl-CoA  (cytosol)

glycerol degradation V
1. Phosphoenolpyruvate:glycerone phosphotransferase (rxn00745), EC 2.7.1.121
   Phosphoenolpyruvate + Glycerone -> Pyruvate + Glycerone-phosphate  (cytosol)

Carbon fixation in photosynthetic organisms
1. D-Fructose 6-phosphate:D-glyceraldehyde-3-phosphate glycolaldehyde (rxn00785), EC 2.2.1.1
   D-fructose-6-phosphate + Glyceraldehyde3-phosphate <-> D-Xylulose5-phosphate + D-Erythrose4-phosphate  (cytosol)
2. Sedoheptulose 1,7-bisphosphate D-glyceraldehyde-3-phosphate-lyase (rxn01334), EC 4.1.2.13
   Sedoheptulose 1,7-bisphosphate <-> Glycerone-phosphate + D-Erythrose4-phosphate  (cytosol)

Biotin metabolism
1. Biotin:CoA ligase (AMP-forming) (rxn00792), EC 6.2.1.11, 6.3.4.9, 6.3.4.10, 6.3.4.11, 6.3.4.15
   PPi + Biotinyl-5-AMP -> ATP + H+ + BIOT  (cytosol)
2. Biotinyl-5'-AMP:apo-[carboxylase] ligase (AMP-forming) (rxn06864), EC 6.3.4.9, 6.3.4.10, 6.3.4.11, 6.3.4.15
   Biotinyl-5-AMP + Apo-[carboxylase] -> AMP + Holo-[carboxylase]  (cytosol)

Toluene degradation
1. 4-hydroxybenzaldehyde:NAD+ oxidoreductase (rxn00957), EC 1.2.1.28, 1.2.1.64, 1.2.1.67
   H2O + NAD + p-Hydroxybenzaldehyde -> NADH + 2 H+ + 4-Hydroxybenzoate  (cytosol)

superpathway of (Kdo)2-lipid A biosynthesis
1. D-Arabinose-5-phosphate ketol-isomerase (rxn01117), EC 5.3.1.13
   D-Arabinose5-phosphate <-> D-Ribulose5-phosphate  (cytosol)

succinoglycan biosynthesis
1. UDP galactose:undecaprenyl-phosphate galactose phosphotransferase (rxn01119), EC 2.7.8.6
   UDP-galactose + Undecaprenylphosphate <-> UMP + alpha-D-Galactosyl-diphosphoundecaprenol  (cytosol)

D-arabinose degradation II
1. D-Arabinose ketol-isomerase (rxn01152), EC 5.3.1.3
   D-Arabinose <-> D-Ribulose  (cytosol)

sedoheptulose bisphosphate bypass
1. ATP:Sedoheptulose 7-phosphate 1-phosphotransferase (rxn01343), EC 2.7.1.11
   ATP + Sedoheptulose7-phosphate -> ADP + Sedoheptulose 1,7-bisphosphate  (cytosol)

L-lysine biosynthesis I
1. L-Aspartate-4-semialdehyde hydro-lyase (adding pyruvate and (rxn01644), EC 4.2.1.52
   Pyruvate + L-Aspartate4-semialdehyde -> 2 H2O + H+ + Dihydrodipicolinate  (cytosol)

Cyanoamino acid metabolism
1. amygdalin beta-glucosidase (rxn02139), EC 3.2.1.117
   H2O + (R)-Amygdalin -> D-Glucose + (R)-Prunasin  (cytosol)
2. (R)-Prunasin beta-D-glucohydrolase (rxn01860), EC 3.2.1.118
   H2O + (R)-Prunasin -> D-Glucose + Mandelonitrile  (cytosol)

Tyrosine metabolism
1. 4-Hydroxyphenylacetate:CoA ligase (AMP-forming) (rxn01946), EC 6.2.1.30, 6.2.1.-
   ATP + CoA + H+ + 4-Hydroxyphenylacetate -> PPi + AMP + 4-Hydroxyphenylacetyl-CoA  (cytosol)
2. 3,4-Dihydroxyphenylethyleneglycol:NAD+ oxidoreductase (rxn03333), EC 1.1.1.1
   NADH + H+ + 3,4-Dihydroxymandelaldehyde -> NAD + 3,4-Dihydroxyphenylethyleneglycol  (cytosol)

Aminobenzoate degradation
1. 4-Nitrophenyl phosphate phosphohydrolase (rxn02166), EC 3.1.3.1, 3.1.3.2, 3.1.3.41
   H2O + 4-Nitrophenyl phosphate -> Phosphate + H+ + PNP  (cytosol)
2. NADPH:p-benzoquinone oxidoreductase (rxn03558), EC 1.6.5.6, 1.6.5.2
   NADPH + H+ + Chinone -> NADP + Quinol  (cytosol)

superpathway of seleno-compound metabolism
1. O3-Acetyl-L-serine acetate-lyase (adding hydrogen sulfide) (rxn02571), EC 2.5.1.47
   O-Acetyl-L-serine + Selenide <-> Acetate + H+ + Selenocysteine  (cytosol)

lactose degradation II
1. 3-Ketolactose galactohydrolase (rxn03273), EC 3.2.1.23
   H2O + 3-Ketolactose -> beta-D-Glucose + 3-Keto-beta-D-galactose  (cytosol)

Phenylpropanoid biosynthesis
1. beta-D-Glucosyl-2-coumarinate glucohydrolase (rxn03402), EC 3.2.1.21
   H2O + beta-D-Glucosyl-2-coumarinate -> D-Glucose + 2-Coumarinate  (cytosol)
2. S-adenosyl-L-methionine:caffeoyl-CoA 3-O-methyltransferase (rxn04432), EC 2.1.1.104
   S-Adenosyl-L-methionine + 5-Hydroxyferuloyl-CoA <-> S-Adenosyl-homocysteine + H+ + Sinapoyl-CoA  (cytosol)

Chlorocyclohexane and chlorobenzene degradation
1. Chloroacetic acid halidohydrolase (rxn03599), EC 3.8.1.2, 3.8.1.3
   H2O + Chloroacetic acid <-> H+ + Cl- + Glycolate  (cytosol)

poly(ribitol phosphate) wall teichoic acid biosynthesis I (B. subtilis)
1. UDP-N-acetyl-D-mannosamine:N-acetyl-beta-D- (rxn03852), EC 2.4.1.187
   UDP-N-acetyl-D-mannosamine + Undecaprenyl diphospho N-acetyl-glucosamine <-> UDP + N-Acetyl-beta-D-mannosaminyl-1,4-N-acetyl-D- glucosaminyldiphosphoundecaprenol  (cytosol)

acetyl-CoA fermentation to butanoate II
1. (S)-3-Hydroxybutanoyl-CoA:NADP+ oxidoreductase (rxn03861), EC 1.1.1.157
   NADPH + H+ + Acetoacetyl-CoA -> NADP + 3-Hydroxybutanoyl-CoA  (cytosol)

Butirosin and neomycin biosynthesis
1. FMNH2:NAD+ oxidoreductase (rxn03974), EC 1.5.1.29
   NADH + FMN + H+ -> NAD + FMNH2  (cytosol)
2. FMNH2:NADP+ oxidoreductase (rxn03975), EC 1.5.1.29
   NADPH + FMN + H+ -> NADP + FMNH2  (cytosol)

Biosynthesis of ansamycins
1. sedoheptulose-7-phosphate:D-glyceraldehyde-3-phosphate (rxn04443), EC 2.2.1.1
   ribose-5-phosphate + Aminofructose 6-phosphate -> Sedoheptulose7-phosphate + Iminoerythrose 4-phosphate  (cytosol)
2. rxn04447
   NADH + H+ + UDP-3-ketoglucose -> NAD + UDP-glucose  (cytosol)

Naphthalene degradation
1. alcohol:NAD+ oxidoreductase (rxn04726), EC 1.1.1.1
   NADH + H+ + 1-Naphthaldehyde -> NAD + 1-Naphthalenemethanol  (cytosol)
2. alcohol:NAD+ oxidoreductase (rxn04736), EC 1.1.1.1
   NADH + H+ + 2-Naphthaldehyde -> NAD + (2-Naphthyl)methanol  (cytosol)

Metabolism of xenobiotics by cytochrome P450
1. 1,2-Dihydronaphthalene-1,2-diol dehydrogenase (rxn04822), EC 1.3.1.20
   NADP + 1,2-Dihydronaphthalene-1,2-diol -> NADPH + H+ + 1,2-Naphthalenediol  (cytosol)

glycine betaine biosynthesis IV (from glycine)
1. S-adenosyl-L-methionine:sarcosine N-methyltransferase (rxn05010), EC 2.1.1.156, 2.1.1.157
   S-Adenosyl-L-methionine + Sarcosine -> S-Adenosyl-homocysteine + H+ + Dimethylglycine  (cytosol)

oxalate degradation II
1. formyl-CoA:oxalate CoA-transferase (rxn05044), EC 2.8.3.16
   Oxalate + Formyl-CoA <-> Formate + Oxalyl-CoA  (cytosol)

long-chain fatty acid activation
1. fatty-acid--CoA ligase (tetradecanoate) (rxn05736), EC 6.2.1.3
   ATP + CoA + H+ + Myristic acid -> PPi + AMP + Myristoyl-CoA  (cytosol)

Fatty Acid Degradation
1. primary_alcohol:NAD+ oxidoreductase (rxn05871), EC 1.1.1.1, 1.1.1.71
   NADH + H+ + RCHO -> NAD + 1-Alcohol  (cytosol)
2. Rubredoxin:NAD+ oxidoreductase (rxn06071), EC 1.18.1.1, 1.18.1.4
   NAD + Reduced rubredoxin <-> NADH + H+ + Oxidized rubredoxin  (cytosol)

N-Glycan biosynthesis
1. GDPmannose:dolichyl-phosphate O-beta-D-mannosyltransferase (rxn05918), EC 2.4.1.83
   GDP-mannose + Dolichyl phosphate <-> GDP + Dolichyl phosphate D-mannose  (cytosol)

Ether lipid metabolism
1. Acetyl-CoA:1-alkyl-sn-glycero-3-phosphate 2-O-acetyltransferase (rxn06664), EC 2.3.1.51
   Acyl-CoA + 1-Alkyl-sn-glycero-3-phosphate -> CoA + 2-Acyl-1-alkyl-sn-glycero-3-phosphate  (cytosol)

Glycosphingolipid biosynthesis - ganglio series
1. N-Acetyl-D-galactosaminyl-(N-acetylneuraminyl)-D-galactosyl-D- (rxn06737), EC 3.2.1.52
   H2O + GM2 -> N-Acetyl-D-chondrosamine + GM3  (cytosol)

Penicillin and cephalosporin biosynthesis
1. Penicillin hydrolase (rxn07099), EC 3.5.2.6
   H2O + Penam -> H+ + Penicilloic acid  (cytosol)

UREA CYCLE
1. rxn07456, EC 6.3.5.5
   2 ATP + NH3 + H2CO3 -> 2 ADP + Phosphate + H+ + Carbamoylphosphate  (cytosol)

vancomycin resistance I
1. D-Ala-D-Ala dipeptidase (rxn07466), EC 3.4.13.22, 3.4.17.14
   H2O + Ala-Ala <-> 2 D-Alanine  (cytosol)

Biosynthesis of unsaturated fatty acids
1. rxn07573, EC 1.1.1.-
   NADPH + H+ + 3-Oxostearoyl-CoA -> NADP + 3-Hydroxystearoyl-CoA  (cytosol)

Lipoic acid metabolism
1. ATP:lipoate adenylyltransferase (rxn07584), EC 2.7.7.63
   ATP + H+ + Lipoate <-> PPi + Lipoyl-AMP  (cytosol)
2. rxn07585, EC 2.7.7.63
   Lipoyl-AMP + Apoprotein -> AMP + H+ + Protein N6-(lipoyl)lysine  (cytosol)

enterobacterial common antigen biosynthesis
1. UDP-N-acetylglucosamine:undecaprenylphosphate N-acetylglucosamine -1-phosphate transferase (rxn08040), EC 2.7.8.33
   UDP-N-acetylglucosamine + Undecaprenylphosphate <-> UMP + Undecaprenyl diphospho N-acetyl-glucosamine  (cytosol)

superpathway of cytosolic glycolysis (plants), pyruvate dehydrogenase and TCA cycle
1. 2-Oxogluterate dehydrogenase (rxn08094), EC 1.2.4.2, 1.8.1.4, 2.3.1.61
   NAD + CoA + 2-Oxoglutarate -> NADH + CO2 + Succinyl-CoA  (cytosol)

superpathway of fatty acid biosynthesis II (plant)
1. enoyl-[acyl-carrier-protein] reductase (NADH) (n-C16:0) (rxn08392), EC 1.3.1.9
   NADH + H+ + (2E)-Hexadecenoyl-[acp] -> NAD + Palmitoyl-ACP  (cytosol)

superpathway of branched chain amino acid biosynthesis
1. ketol-acid reductoisomerase (2-Acetolactate) (rxn08764), EC 1.1.1.86
   NADPH + H+ + 2-Aceto-2-hydroxybutanoate -> NADP + 2,3-Dihydroxy-3-methylvalerate  (cytosol)

superpathway of phospholipid biosynthesis I (bacteria)
1. stearoyl-glycerol-3-phosphate O-acyltransferase (rxn10204), EC 2.3.1.15
   Glycerol-3-phosphate + strcoa -> CoA + 1-octadecanoyl-sn-glycerol 3-phosphate  (cytosol)

sulfide oxidation III (persulfide dioxygenase)
1. S-sulfanylglutathione:oxygen oxidoreductase (rxn14050), EC 1.13.11.18
   H2O + O2 + S-Sulfanylglutathione -> GSH + Sulfite  (cytosol)

Chloroalkane and chloroalkene degradation
1. trans-3-Chloro-2-propene-1-ol:NAD+ oxidoreductase (rxn14054), EC 1.1.1.1
   NAD + trans-3-Chloro-2-propene-1-ol <-> NADH + H+ + 3-Chloroallyl aldehyde  (cytosol)
2. cis-3-Chloro-2-propene-1-ol:NAD+ oxidoreductase (rxn14089), EC 1.1.1.1
   NAD + cis-3-Chloro-2-propene-1-ol <-> NADH + H+ + cis-3-Chloroallyl aldehyde  (cytosol)

ketogluconate metabolism
1. 2-dehydro-L-idonate:NADP+ 5-oxidoreductase (rxn14063), EC 1.1.1.274
   NADP + L-Sorbosonate <-> NADPH + H+ + 2,5-diketo-D-gluconate  (cytosol)

Polyketide sugar unit biosynthesis
1. dTDP-4-oxo-2,6-dideoxy-D-glucose:NADP+ 3-oxidoreductase (rxn14275), EC 1.1.1.-
   NADPH + H+ + dTDP-3,4-dioxo-2,6-dideoxy-D-glucose <-> NADP + dTDP-4-oxo-2,6-dideoxy-D-glucose  (cytosol)

ATP biosynthesis
1. ATP synthase (four protons for one ATP) (periplasm) (rxn08173), EC 3.6.3.14, 7.1.2.2
   ADP [cytosol] + Phosphate [cytosol] + 4 H+ [extracellularC] -> H2O [cytosol] + ATP [cytosol] + 3 H+ [cytosol]

L-leucine degradation I
1. 4-Methyl-2-oxopentanoate:NAD+ oxidoreductase (rxn01207_1), EC 1.2.1.25
   ADP + Phosphate + Isovaleryl-CoA -> ATP + CoA + Isovaleric acid  (cytosol)